L-tyrosine biosynthesis in Nocardioides euryhalodurans

Class: Amino-acid biosynthesis. Proteins placed by automatic annotation (unreviewed entries).

Sub-pathway: (4-hydroxyphenyl)pyruvate from prephenate (NAD(+) route)
Step 1 of 1: prephenate dehydrogenase (EC 1.3.1.12). Genes: EXE57_02565 (A0A4P7GHW4)
  prephenate + NAD(+) = 3-(4-hydroxyphenyl)pyruvate + CO2 + NADH [RHEA:13869]
